A KEGG organism pathway
Organism: Gorilla gorilla gorilla (western lowland gorilla) (Eukaryotes > Animals > Mammals > Primates)
Genes are placed on KEGG's reference pathway by orthology. The organism may not use every step.

Interactions and regulation (reference wiring, genes placed by orthology)
- VEGFA activates KDR.
- KDR activates SH2D2A and PLCG1/PLCG2.
- PLCG1/PLCG2 activates PRKCA via Diacylglycerol.
- PLCG1/PLCG2 binds SH2D2A.

Genes
- VEGFA (101131949): vascular endothelial growth factor [K05448]
- KDR (101127110): vascular endothelial growth factor receptor 2 [K05098; EC 2.7.10.1]
- SH2D2A (101126810): SH2 domain-containing protein 2A [K08273]
- PLCG1 (101135199): 1-phosphatidylinositol 4,5-bisphosphate phosphodiesterase gamma-1 isoform X1 [K01116; EC 3.1.4.11]
- PLCG2 (101133643): 1-phosphatidylinositol 4,5-bisphosphate phosphodiesterase gamma-2 [K05859; EC 3.1.4.11]
- PRKCA (101124828): protein kinase [K02677; EC 2.7.11.13]

This pathway is VEGF signaling pathway - Gorilla gorilla gorilla (western lowland gorilla).
KEGG pathway ggo04370
Class: Environmental Information Processing > Signal transduction
